Polypeptide chain elongation in Caldicellulosiruptor changbaiensis

Class: Protein biosynthesis. Proteins placed by automatic annotation (unreviewed entries).

Other members. Genes: efp (ELD05_03520, A0A3T0D3F9)
